beta-Lactam resistance - Janthinobacterium tructae
KEGG pathway jas01501
Organism: Janthinobacterium tructae (Prokaryotes > Bacteria > Betaproteobacteria > Janthinobacterium)
The steps and any description are KEGG's general ones. This genome's genes are matched to them by orthology.
Class: Human Diseases > Drug resistance: antimicrobial

The beta-lactam antibiotics are the most widely used group of antibiotics, which exert their effect by interfering with the structural crosslinking of peptidoglycans in bacterial cell walls. Over the past decades, a rapid increase in the number of beta-lactam-resistant clinical isolates is observed. Bacterial resistance to beta-lactam antibiotics can be achieved by any of the following strategies: producing inactivating enzymes called beta-lactamases, altering the beta-lactam targets of penicillin-binding proteins (PBPs), reducing transport of beta-lactams into the periplasmic space via changes in porins, and using the mechanisms for exclusion of beta-lactams by way of efflux pumps. Resistance may result from intrinsic properties of organisms, through gene mutations, and through plasmid- and transposon-specified genes.

Interactions and regulation (reference wiring, genes placed by orthology)
- Key: -> activation, -| inhibition, => induced expression, =| repressed expression, --- binding, -+- dissociation, ..> indirect effect, -/- lost interaction, ... state change.
- nagZ/FJQ89_24245 [nagZ] -| FJQ89_01245 [blaI] (indirect effect)
- FJQ89_01245 [blaI] =| bla
- FJQ89_02935 [adeS] -> FJQ89_02945 [adeA]; FJQ89_02950 [adeB] (indirect effect)
- blaOXA/beta-lactamase [oxa] -| beta-Lactam antibiotics
- beta-Lactam antibiotics -| FJQ89_06335 [mrcA] group (FJQ89_06335 [mrcA], FJQ89_08060 [mrcA], FJQ89_15915 [mrcA], FJQ89_20420 [mrcA]); mrdA; FJQ89_22640 [ftsI]; the complex of FJQ89_11420 [acrB] group (FJQ89_11420 [acrB], FJQ89_13600 [acrB], FJQ89_14155 [acrB], FJQ89_25720 [acrB], FJQ89_02950 [adeB]) + FJQ89_11425 [acrA] group (FJQ89_11425 [acrA], FJQ89_13595 [acrA], FJQ89_14150 [acrA], FJQ89_25715 [acrA], FJQ89_02945 [adeA]) + adeC group (adeC, FJQ89_00360 [tolC], FJQ89_16015 [tolC], FJQ89_02955 [oprM], FJQ89_10295 [oprM], FJQ89_13615 [oprM], FJQ89_15020 [oprM], FJQ89_24815 [oprM])
- beta-Lactam antibiotics -> FJQ89_18010 [ampG]/FJQ89_21705 [ampG]/FJQ89_24240 [ampG] (indirect effect)
- beta-Lactam antibiotics -> FJQ89_01250 [blaR1]/FJQ89_15495 [blaR1]
- FJQ89_01250 [blaR1]/FJQ89_15495 [blaR1] -| FJQ89_01245 [blaI]
- FJQ89_18010 [ampG]/FJQ89_21705 [ampG]/FJQ89_24240 [ampG] -> nagZ/FJQ89_24245 [nagZ] (indirect effect)
- bla -| beta-Lactam antibiotics
- FJQ89_02940 [adeR] -> FJQ89_02945 [adeA]; FJQ89_02950 [adeB] (indirect effect)

Genes
- FJQ89_18010: AmpG family muropeptide MFS transporter [K08218]
- FJQ89_21705: AmpG family muropeptide MFS transporter [K08218]
- FJQ89_24240: AmpG family muropeptide MFS transporter [K08218]
- nagZ (FJQ89_16550): beta-N-acetylhexosaminidase [K01207; EC 3.2.1.52]
- FJQ89_24245: glycoside hydrolase family 3 protein [K01207; EC 3.2.1.52]
- FJQ89_01250: hypothetical protein [K02172]
- FJQ89_15495: hypothetical protein [K02172]
- FJQ89_01245: BlaI/MecI/CopY family transcriptional regulator [K02171]
- bla (FJQ89_23840): class [K17836; EC 3.5.2.6]
- FJQ89_11425: efflux RND transporter periplasmic adaptor subunit [K03585]
- FJQ89_13595: efflux RND transporter periplasmic adaptor subunit [K03585]
- FJQ89_14150: efflux RND transporter periplasmic adaptor subunit [K03585]
- FJQ89_25715: efflux RND transporter periplasmic adaptor subunit [K03585]
- FJQ89_11420: efflux RND transporter permease subunit [K18138]
- FJQ89_13600: efflux RND transporter permease subunit [K18138]
- FJQ89_14155: efflux RND transporter permease subunit [K18138]
- FJQ89_25720: efflux RND transporter permease subunit [K18138]
- FJQ89_02955: efflux transporter outer membrane subunit [K18139]
- FJQ89_10295: efflux transporter outer membrane subunit [K18139]
- adeC (FJQ89_11415): AdeC/AdeK/OprM family multidrug efflux complex outer membrane factor [K18139]
- FJQ89_13615: efflux transporter outer membrane subunit [K18139]
- FJQ89_15020: efflux transporter outer membrane subunit [K18139]
- FJQ89_24815: efflux transporter outer membrane subunit [K18139]
- FJQ89_02935: HAMP domain-containing histidine kinase [K18143; EC 2.7.13.3]
- FJQ89_02940: response regulator transcription factor [K18144]
- FJQ89_02945: efflux RND transporter periplasmic adaptor subunit [K18145]
- FJQ89_02950: multidrug efflux RND transporter permease subunit [K18146]
- FJQ89_00360: TolC family protein [K12340]
- FJQ89_16015: TolC family outer membrane protein [K12340]
- FJQ89_06335: PBP1A family penicillin-binding protein [K05366; EC 2.4.99.28, 3.4.16.4]
- FJQ89_08060: PBP1A family penicillin-binding protein [K05366; EC 2.4.99.28, 3.4.16.4]
- FJQ89_15915: PBP1A family penicillin-binding protein [K05366; EC 2.4.99.28, 3.4.16.4]
- FJQ89_20420: penicillin-binding protein 1A [K05366; EC 2.4.99.28, 3.4.16.4]
- mrdA (FJQ89_21800): penicillin-binding protein 2 [K05515; EC 3.4.16.4]
- FJQ89_22640: penicillin-binding protein 2 [K03587; EC 3.4.16.4]
- bla (FJQ89_00650): subclass B3 metallo-beta-lactamase [K17837; EC 3.5.2.6]
- bla (FJQ89_01255): subclass B3 metallo-beta-lactamase [K17837; EC 3.5.2.6]
- bla (FJQ89_20865): subclass B3 metallo-beta-lactamase [K17837; EC 3.5.2.6]
- blaOXA (FJQ89_06345): class [K17838; EC 3.5.2.6]
- beta-lactamase: beta-lactamase class D [K17838; EC 3.5.2.6]
- [EC:3.5.2.6]

Modules complete in this genome
- beta-Lactam resistance, Bla system (M00627)
- Multidrug resistance, efflux pump AdeABC (M00649)
